Pathway: Propanoate metabolism - Streptococcus suis D12 (serotype 9)
KEGG pathway ssk00640
Organism: Streptococcus suis D12 (serotype 9) (Prokaryotes > Bacteria > Bacilli > Streptococcus)
Projected from a reference pathway through KEGG orthologs, so not all of it need apply to this organism.
Class: Metabolism > Carbohydrate metabolism

[Reactions]
* Oxaloacetate + Propanoyl-CoA <=> 2-Methylcitrate. 2-Methylcitrate + CoA <=> Propanoyl-CoA + Oxaloacetate + H2O (R00931, EC 2.3.3.5). Catalysed by 2-methylcitrate synthase: SSUD12_0731.
* (Z)-But-2-ene-1,2,3-tricarboxylate <=> (2S,3R)-3-Hydroxybutane-1,2,3-tricarboxylate. (2S,3R)-3-Hydroxybutane-1,2,3-tricarboxylate <=> (Z)-But-2-ene-1,2,3-tricarboxylate + H2O (R04425, EC 4.2.1.99). Catalysed by aconitate hydratase A / 2-methylisocitrate dehydratase: acnA (SSUD12_0730).
* Propanoyl phosphate <=> Propanoyl-CoA. Propanoyl-CoA + Orthophosphate <=> Propanoyl phosphate + CoA (R00921, EC 2.3.1.8). Catalysed by phosphate acetyltransferase: eutD (SSUD12_0850).
* 2-Oxobutanoate <=> Propanoyl-CoA. 2-Oxobutanoate + CoA <=> Propanoyl-CoA + Formate (R06987, EC 2.3.1.54). Catalysed by formate C-acetyltransferase: pfl (SSUD12_0188).
* Enzyme N6-(dihydrolipoyl)lysine => Enzyme N6-(lipoyl)lysine. Enzyme N6-(dihydrolipoyl)lysine + NAD+ <=> Enzyme N6-(lipoyl)lysine + NADH + H+ (R07618, EC 1.8.1.4). Catalysed by dihydrolipoyl dehydrogenase: SSUD12_1812.
* Propanoate <=> Propanoyl phosphate. ATP + Propanoate <=> ADP + Propanoyl phosphate (R01353, EC 2.7.2.1). Catalysed by acetate kinase: ackA (SSUD12_0131).
* Acetyl-CoA => Malonyl-CoA. ATP + Acetyl-CoA + HCO3- <=> ADP + Orthophosphate + Malonyl-CoA (R00742, EC 6.4.1.2). Catalysed by acetyl-CoA carboxylase, biotin carboxylase subunit: accC (SSUD12_1762); acetyl-CoA carboxylase carboxyl transferase subunit alpha: SSUD12_1760; acetyl-CoA carboxylase carboxyl transferase subunit beta: accD (SSUD12_1761); acetyl-CoA carboxylase biotin carboxyl carrier protein: fabE (SSUD12_1764).
* 2-Hydroxybutanoic acid <=> 2-Oxobutanoate. 2-Hydroxybutanoic acid + NAD+ <=> 2-Oxobutanoate + NADH + H+ (R01000, EC 1.1.1.27). Catalysed by L-lactate dehydrogenase: ldh (SSUD12_0836).
* Hydroxyacetone => Propane-1,2-diol. Propane-1,2-diol + NAD+ <=> Hydroxyacetone + NADH + H+ (R10717, EC 1.1.1.6). Catalysed by glycerol dehydrogenase: gldA (SSUD12_1096).
* (S)-Lactaldehyde <=> Methylglyoxal. (S)-Lactaldehyde + NAD+ <=> Methylglyoxal + NADH + H+ (R10715, EC 1.1.1.6). Catalysed by glycerol dehydrogenase: gldA.

[Compounds on the reference map, across all species]
Acetyl-CoA; Succinate; Thiamin diphosphate; Malonyl-CoA; Succinyl-CoA; beta-Alanine; Propanoyl-CoA; 2-Oxobutanoate; Glycerone phosphate; Propanoate; (S)-Lactate; 3-Oxopropanoate; (S)-Lactaldehyde; Propanal; Acrylic acid; Methylglyoxal; Propane-1,2-diol; (S)-Methylmalonyl-CoA; Propynoate; Lactoyl-CoA; Propenoyl-CoA; 3-Hydroxypropanoate; (R)-Methylmalonyl-CoA; Methylmalonate; 2-Methylcitrate; beta-Alanyl-CoA; Propanoyl phosphate; (Z)-But-2-ene-1,2,3-tricarboxylate; (2S,3R)-3-Hydroxybutane-1,2,3-tricarboxylate; Hydroxyacetone; 3-Hydroxypropionyl-CoA; Propane-1-ol; Propionyladenylate; 2-Hydroxybutanoic acid; 3-Oxopropionyl-CoA; (S)-Methylmalonate semialdehyde; Enzyme N6-(lipoyl)lysine; Enzyme N6-(dihydrolipoyl)lysine; 2-(alpha-Hydroxypropyl)thiamine diphosphate; Enzyme N6-(S-propyldihydrolipoyl)lysine; 2-Methyl-trans-aconitate

[Related pathways]
* Glycolysis / Gluconeogenesis; Citrate cycle (TCA cycle); Glycine, serine and threonine metabolism; Cysteine and methionine metabolism; Valine, leucine and isoleucine degradation; Pyruvate metabolism; C5-Branched dibasic acid metabolism; Pantothenate and CoA biosynthesis
